EMBL GEMs Prevotella scopos JCM 17725 W2052: Exchange and demand reactions
Organism: Prevotella scopos JCM 17725 W2052
143 reactions.

Boundary reactions, extracellular space, both ways: D-Glucose; H2O; 2',3'-Cyclic AMP; 2',3'-Cyclic CMP; 2',3'-Cyclic GMP; 2',3'-Cyclic UMP; H+; 2-Oxobutanoate; L-Leucine; 3-Methylbutanoic acid; L-Alanine; Chloride; 5-Dehydro-D-gluconate; L-Arabinose; L Arabinitol; Acetaldehyde; Acetate; Choline; Phosphate; Adenosine; Inosine; Ammonium; Adenine; L-Malate; L-Asparagine; L-Cysteine; D-Alanine; L-Glutamine; Glycine; L-Threonine; L-Arginine; Cys-Gly; Maltose; Maltotriose; Starch n=1200 repeat units (300 repeat units amylose, 900 repeat units amylopectin, corresponds to potatoe starch); Amylose (n=300 repeat units, alpha-1,4-glc); D Arabinose; Fe3+; L-Lysine; L-Aspartate; Potassium; Methanol; Butyrate (n-C4:0); Benzoate; Calcium; Choline sulfate; Magnesium; Mn2+; Co2+; Zinc; Succinate; Oxalate; CO2; Cu2+; O2; L-Glutamate; Cytidine; Deoxyadenosine; Deoxyinosine; DAMP; Decanoate (n-C10:0); DCMP; Deoxycytidine; DGMP; Deoxyguanosine; DIMP; Deoxyribose; D-Serine; DTMP; DUMP; Deoxyuridine; Phosphoethanolamine KDO(2)-lipid (A); D-Galacturonate; Ethanolamine; Ethanol; H2; Fe2+; Enterochelin; Fe-enterobactin; L-Fucose; Fumarate; Sn-Glycero-3-phosphoethanolamine; D-Galactose; Galactomannan(n=4 repeat units mannose, alpha-1,4 man); Galactomannan (n=600 repeat units mannose, alpha-1,4 man); Galactomannan(n=6 repeat units mannose, alpha-1,4 man); Galactitol; Reduced glutathione; D-Gluconate; D-Glucuronate; Glycerol 3-phosphate; Glycolate; Glycogen (n=1500 repeat units) (glc alpha 1,4/6 glc); Glycogen; Glycerol; Guanosine; Oxidized glutathione; Hydrogen peroxide; Guanine; Hydrogen sulfide; Protoheme; L-Histidine; 4-Hydroxyphenylacetate; Hypoxanthine; Isobutyrate; L-Isoleucine; Indole; Myo-Inositol; KDO(2)-lipid IV(A); Lactose; L-alanine-L-glutamate; Laminaribiose; Laminarin (n=30 repeat units, beta -1,3 glc); Maltoheptaose; Melibiose; Nitrous oxide; Nitrite; Nitrate; Nitric oxide; Uridine; Undecaprenyl diphosphate galactose-rhamnose-mannose-abequose-acetyl; Octanoate (n-C8:0); Phenylacetic acid; Phthiocerol dimycocerosate A (Mtb); Propionate (n-C3:0); L-Prolinylglycine; Pullulan (n=1200 repeat units, alpha-1,4 and alph-1,6 bounds); Pyruvate; Sulfate; L-Valine; Spermidine; Salmochelin-S4-Fe-III; Salmochelin-S4; D-tartrate; Thymidine; Toluene; Trehalose; UDP-D-glucuronate; Uracil; Xanthosine.
Boundary reactions, cytosol, leaves the system: 4-Hydroxy-benzyl alcohol; 5'-deoxyribose; (2R,4S)-2-methyl-2,3,3,4-tetrahydroxytetrahydrofuran.